Alpha-ribazole biosynthesis in Clostridium fessum

Class: Nucleoside biosynthesis. Proteins placed by automatic annotation (unreviewed entries).

Sub-pathway: alpha-ribazole from 5,6-dimethylbenzimidazole
Step 1 of 2: nicotinate-nucleotide--dimethylbenzimidazole phosphoribosyltransferase (EC 2.4.2.21). Genes: cobT (C7U56_02090, A0A2T3FU10)
  5,6-dimethylbenzimidazole + nicotinate beta-D-ribonucleotide = alpha-ribazole 5'-phosphate + nicotinate + H(+) [RHEA:11196]
